# Acarbose and validamycin biosynthesis - Agreia sp. COWG
KEGG pathway agx00525
Organism: Agreia sp. COWG (Prokaryotes > Bacteria > Actinomycetota > Agreia)
Derived from the reference map by orthology, which does not show that the pathway is active here.
Class: Metabolism > Biosynthesis of other secondary metabolites

[Reactions]
  D-Glucose 1-phosphate => dTDP-glucose. dTTP + D-Glucose 1-phosphate <=> Diphosphate + dTDP-glucose (R02328, EC 2.7.7.24). Catalysed by glucose-1-phosphate thymidylyltransferase: rffH (AGREI_0814).
  dTDP-glucose => dTDP-4-oxo-6-deoxy-D-glucose. dTDP-glucose <=> dTDP-4-oxo-6-deoxy-D-glucose + H2O (R06513, EC 4.2.1.46). Catalysed by dTDP-glucose 4,6-dehydratase: rffG (AGREI_0579).
